# Secondary metabolism > terpenoids > carotenoid biosynthesis > xanthophylls > neoxanthin biosynthesis cofactor (NXD1)

Organism: Amborella trichopoda
Source: MapMan bin assignment (PLAZA 5.0)

Genes assigned to this bin (1):
- ATR0829G022

Identifier: 9.1.6.2.5
Parent bin: Secondary metabolism > terpenoids > carotenoid biosynthesis > xanthophylls
